Organism: Jeongeupia USM3, genome GCF_001808185.1 (Betaproteobacteria); 9 of 12 orthologous groups of one pathway present.

- RlmE, 23S rRNA U2552 (ribose-2'-O)-methylase RlmE/FtsJ (COG0293; EC 2.1.1.166): BJP62_RS15695 (WP_070531103.1, 206 aa)
  uridine(2552) in 23S rRNA + S-adenosyl-L-methionine = 2'-O-methyluridine(2552) in 23S rRNA + S-adenosyl-L-homocysteine + H(+)
- RlmH, 23S rRNA pseudoU1915 N3-methylase RlmH (COG1576; EC 2.1.1.177): BJP62_RS10205 (WP_070529534.1, 156 aa)
  pseudouridine(1915) in 23S rRNA + S-adenosyl-L-methionine = N(3)-methylpseudouridine(1915) in 23S rRNA + S-adenosyl-L-homocysteine + H(+)
- RlmJ, 23S rRNA A2030 N6-methylase RlmJ (COG2961; EC 2.1.1.266): BJP62_RS17170 (WP_070531775.1, 281 aa)
  adenosine(2030) in 23S rRNA + S-adenosyl-L-methionine = N(6)-methyladenosine(2030) in 23S rRNA + S-adenosyl-L-homocysteine + H(+)
- RlmK, 23S rRNA G2069 N7-methylase RlmK or C1962 C5-methylase RlmI (COG1092; EC 2.1.1.264): BJP62_RS07910 (WP_070528665.1, 312 aa), BJP62_RS12395 (WP_070530011.1, 338 aa)
  guanosine(2069) in 23S rRNA + S-adenosyl-L-methionine = N(2)-methylguanosine(2069) in 23S rRNA + S-adenosyl-L-homocysteine + H(+)
- RlmL, 23S rRNA G2445 N2-methylase RlmL (COG0116; EC 2.1.1.173): BJP62_RS09450 (WP_236943589.1, 383 aa)
  guanosine(2445) in 23S rRNA + S-adenosyl-L-methionine = N(2)-methylguanosine(2445) in 23S rRNA + S-adenosyl-L-homocysteine + H(+)
- RlmM, 23S rRNA C2498 (ribose-2'-O)-methylase RlmM (COG2933; EC 2.1.1.186): BJP62_RS00185 (WP_070525342.1, 352 aa)
  cytidine(2498) in 23S rRNA + S-adenosyl-L-methionine = 2'-O-methylcytidine(2498) in 23S rRNA + S-adenosyl-L-homocysteine + H(+)
- RlmN, 23S rRNA A2503 and tRNA A37 adenine C2-methylase RlmN (COG0820; EC 2.1.1.192): BJP62_RS03390 (WP_070526523.1, 374 aa)
  (1) adenosine(2503) in 23S rRNA + 2 reduced [2Fe-2S]-[ferredoxin] + 2 S-adenosyl-L-methionine = 2-methyladenosine(2503) in 23S rRNA + 5'-deoxyadenosine + L-methionine + 2 oxidized [2Fe-2S]-[ferredoxin] + S-adenosyl-L-homocysteine. (2) adenosine(37) in tRNA + 2 reduced [2Fe-2S]-[ferredoxin] + 2 S-adenosyl-L-methionine = 2-methyladenosine(37) in tRNA + 5'-deoxyadenosine + L-methionine + 2 oxidized [2Fe-2S]-[ferredoxin] + S-adenosyl-L-homocysteine
- RlhA, 23S rRNA C2501 and tRNA U34 5'-hydroxylation protein RlhA/YrrN/YrrO (COG0826): BJP62_RS06695 (WP_070528130.1, 453 aa), BJP62_RS09600 (WP_070529334.1, 659 aa), BJP62_RS12120 (WP_070529927.1, 332 aa), BJP62_RS12125 (WP_070529929.1, 293 aa)
- RluA, 23S rRNA- or tRNA-specific pseudouridine synthase RluA (COG0564; EC 5.4.99.28;EC 5.4.99.29): BJP62_RS10200 (WP_236943593.1, 246 aa), BJP62_RS12300 (WP_070529986.1, 302 aa), BJP62_RS15320 (WP_070530994.1, 217 aa), BJP62_RS15395 (WP_070531023.1, 349 aa), BJP62_RS16015 (WP_070531230.1, 315 aa), BJP62_RS16980 (WP_070531687.1, 247 aa)
  uridine(32) in tRNA = pseudouridine(32) in tRNA; uridine(746) in 23S rRNA = pseudouridine(746) in 23S rRNA
Not found in this genome: RlmF (COG3129), MrnC (COG1939), YhaM (COG3481)

Pathway or system: 23S rRNA modification.
